L-glutamate degradation IX (via 4-aminobutanoate)

Organism: Oropetium thomaeum
Source: OthomaeumCyc enzyme list, placed on PMN pathways by enzyme name (computationally predicted pathway/genome database)

Reaction steps:
1. L-glutamate + H+ => 4-aminobutanoate + CO2 (EC 4.1.1.15; GLUTDECARBOX-RXN)
   enzyme: glutamate decarboxylase A, encoded by Oropetium_20150105_20773, Oropetium_20150105_20769, Oropetium_20150105_07966, Oropetium_20150105_00631, Oropetium_20150105_20436

Genes (5): Oropetium_20150105_20773, Oropetium_20150105_20769, Oropetium_20150105_07966, Oropetium_20150105_00631, Oropetium_20150105_20436

Identifier: PWY0-1305
Synonyms: glutamate dependent acid resistance; L-glutamate degradation IX (via 4-aminobutyrate)
Pathway class: Acid Resistance; L-glutamate Degradation
Evidence in the reference record: experimental
